3-deoxy-D-manno-octulosonate biosynthesis in Simkania negevensis Z

Class: Carbohydrate biosynthesis. Proteins placed by automatic annotation (unreviewed entries).

Sub-pathway: 3-deoxy-D-manno-octulosonate from D-ribulose 5-phosphate
Step 2 of 3: 3-deoxy-8-phosphooctulonate synthase (EC 2.5.1.55). Genes: kdsA (SNE_A19430, F8L3G4)
  D-arabinose 5-phosphate + phosphoenolpyruvate + H2O = 3-deoxy-alpha-D-manno-2-octulosonate-8-phosphate + phosphate [RHEA:14053]
